Organism: Shimia abyssi. Proteins placed by automatic annotation (unreviewed entries).

Sub-pathway: (R)-pantoate from 3-methyl-2-oxobutanoate
Step 1 of 2: 3-methyl-2-oxobutanoate hydroxymethyltransferase (EC 2.1.2.11). Genes: panB (CLV88_102300, A0A2P8FHN5)
  (6R)-5,10-methylene-5,6,7,8-tetrahydrofolate + 3-methyl-2-oxobutanoate + H2O = 2-dehydropantoate + (6S)-5,6,7,8-tetrahydrofolate [RHEA:11824]
Step 2 of 2: 2-dehydropantoate 2-reductase (EC 1.1.1.169). Genes: CLV88_11261 (A0A2P8F8T8)
  (R)-pantoate + NADP(+) = 2-dehydropantoate + NADPH + H(+) [RHEA:16233]

Sub-pathway: (R)-pantothenate from (R)-pantoate and beta-alanine
Step 1 of 1: pantoate--beta-alanine ligase (AMP-forming) (EC 6.3.2.1). Genes: panC (CLV88_102299, A0A2P8FHI7)
  (R)-pantoate + beta-alanine + ATP = (R)-pantothenate + AMP + diphosphate + H(+) [RHEA:10912]

Pathway: (R)-pantothenate biosynthesis (cofactor biosynthesis) in Shimia abyssi.
